Organism: Beta vulgaris subsp. vulgaris
Source: MapMan bin assignment (MapMan store resource 534)

Genes assigned to this bin (2):
- bv5_114240_ieft
- bv6_135500_rrew

MapMan bin: Chromatin organisation > DNA homeostasis > DNA exonuclease (NEN)
Identifier: 12.6.3
Parent bin: Chromatin organisation > DNA homeostasis
